Organism: Pantoea alhagi. Proteins placed by automatic annotation (unreviewed entries).

Sub-pathway: L-threonine from L-aspartate
Step 1 of 5: aspartate kinase (EC 2.7.2.4). Genes: B1H58_02425 (A0A1W6B1M3), B1H58_09135 (A0A1W6B4Y7)
  L-aspartate + ATP = 4-phospho-L-aspartate + ADP [RHEA:23776]
Step 1 of 5: aspartate kinase (EC 2.7.2.4); homoserine dehydrogenase (EC 1.1.1.3). Genes: B1H58_03830 (A0A1W6B2C1), metL (B1H58_08310, A0A1W6B4K3)
  L-aspartate + ATP = 4-phospho-L-aspartate + ADP [RHEA:23776]
  L-homoserine + NAD(+) = L-aspartate 4-semialdehyde + NADH + H(+) [RHEA:15757]
  L-homoserine + NADP(+) = L-aspartate 4-semialdehyde + NADPH + H(+) [RHEA:15761]
Step 2 of 5: aspartate-semialdehyde dehydrogenase (EC 1.2.1.11). Genes: asd (B1H58_06115, A0A1W6B3K9)
  L-aspartate 4-semialdehyde + phosphate + NADP(+) = 4-phospho-L-aspartate + NADPH + H(+) [RHEA:24284]
Step 4 of 5: homoserine kinase (EC 2.7.1.39). Genes: thrB (B1H58_03825, A0A1W6B2A6)
  L-homoserine + ATP = O-phospho-L-homoserine + ADP + H(+) [RHEA:13985]
Step 5 of 5: threonine synthase (EC 4.2.3.1). Genes: B1H58_03820 (A0A1W6B2A8)
  O-phospho-L-homoserine + H2O = L-threonine + phosphate [RHEA:10840]

Pathway: L-threonine biosynthesis (amino-acid biosynthesis) in Pantoea alhagi.
